Pathway: Efferocytosis - Sphingomonas lutea
KEGG pathway slut04148
Organism: Sphingomonas lutea (Prokaryotes > Bacteria > Alphaproteobacteria > Sphingomonas)
The steps and any description are KEGG's general ones. This genome's genes are matched to them by orthology.
Only part of this genome's gene assignments is listed here.
Class: Cellular Processes > Transport and catabolism

Genes
petA (H9L13_06195): ubiquinol-cytochrome c reductase iron-sulfur subunit [K00411; EC 7.1.1.8]
H9L13_07090: agmatinase family protein [K01476; EC 3.5.3.1]
H9L13_07860: type III PLP-dependent enzyme [K01581; EC 4.1.1.17]
